chlorogenic acid biosynthesis II

Organism: Kalanchoe laxiflora
Source: KlaxifloraCyc enzyme list, placed on PMN pathways by enzyme name (computationally predicted pathway/genome database)

Identifier: PWY-6040
Pathway class: Cinnamate Biosynthesis
Evidence in the reference record: computational

Summary (from the reference record of this pathway):
Chlorogenic acid 5-O-caffeoyl-D-quinic acid of the most widespread hydroxycinnamic acid derivatives in the plant kingdom. Their physiological roles include defense, disease resistance and role in growth regulation [PMID 2821918]. The reaction is strictly dependent on molecular oxygen and on NADPH as reducing cofactor. only one enzyme species which is responsible for the hydroxylation of the 5-O-(4-coumaric) esters of both D-quinate and shikimate. The activity of this enzyme is greatly increased by in vivo irradiation of the cells with blue/uv light. Biosynthesis of the predominant caffeic acid conjugates in carrot Daucus carota cells occurs via the corresponding 4-coumaric acid esters. Thus, in this system, 5-O-(4-coumaroyl)-D-quinate can be seen as the final intermediate in the chlorogenic acid pathway.

Reactions in order:
1. L-quinate + (E)-4-coumaroyl-CoA => trans-5-O-(4-coumaroyl)-D-quinate + coenzyme A (EC 2.3.1.133; RXN-2601)
   no enzyme is linked to this step in the database
2. H+ + trans-5-O-(4-coumaroyl)-D-quinate + dioxygen + NADPH => chlorogenate + H2O + NADP+ (EC 1.14.13.36; 1.14.13.36-RXN)
   enzyme: trans-5-O-(4-coumaroyl)-D-quinate,NADPH:oxygen oxidoreductase (3-hydroxylating), encoded by Kalax.0047s0023, Kalax.1222s0002, Kalax.0085s0057
3. shikimate + (E)-4-coumaroyl-CoA => 4-coumaroylshikimate + coenzyme A (EC 2.3.1.133; 2.3.1.133-RXN)
   enzyme: shikimate O-hydroxycinnamoyltransferase, encoded by Kalax.0406s0001, Kalax.0156s0047, Kalax.1693s0001, Kalax.0075s0063, Kalax.0103s0088, Kalax.0009s0207, Kalax.2805s0001, Kalax.0527s0005, Kalax.1486s0003, Kalax.0117s0102, Kalax.0016s0131, Kalax.0580s0008, Kalax.0034s0079, Kalax.0068s0091, Kalax.1465s0002, Kalax.0091s0106, Kalax.0673s0003, Kalax.1497s0001, Kalax.0072s0048, Kalax.0058s0078, Kalax.0029s0068
4. 4-coumaroylshikimate + NADPH + dioxygen + H+ => 5-O-caffeoylshikimate + NADP+ + H2O (EC 1.14.13.36; RXN-2581)
   enzyme: p-coumaroyl ester 3'-hydroxylase, encoded by Kalax.0047s0023, Kalax.0085s0057

Genes (24): Kalax.0047s0023, Kalax.1222s0002, Kalax.0085s0057, Kalax.0406s0001, Kalax.0156s0047, Kalax.1693s0001, Kalax.0075s0063, Kalax.0103s0088, Kalax.0009s0207, Kalax.2805s0001, Kalax.0527s0005, Kalax.1486s0003, Kalax.0117s0102, Kalax.0016s0131, Kalax.0580s0008, Kalax.0034s0079, Kalax.0068s0091, Kalax.1465s0002, Kalax.0091s0106, Kalax.0673s0003, Kalax.1497s0001, Kalax.0072s0048, Kalax.0058s0078, Kalax.0029s0068
